Nitrogen metabolism - Micromonospora carbonacea
KEGG pathway mcab00910
Organism: Micromonospora carbonacea (Prokaryotes > Bacteria > Actinomycetota > Micromonospora)
The steps and any description are KEGG's general ones. This genome's genes are matched to them by orthology.
Class: Metabolism > Energy metabolism

The biological process of the nitrogen cycle is a complex interplay among different microorganisms catalyzing different reactions, where nitrogen is found in various oxidation states ranging from +5 in nitrate to -3 in ammonia. The core nitrogen cycle involves four reduction pathways and two oxidation pathways. Nitrogen fixation is the process of reducing atmospheric molecular nitrogen to ammonia, a biologically useful reduced form incorporated into amino acids and other vital compounds. The ability of fixing atmospheric nitrogen by the nitrogenase enzyme complex is present in restricted prokaryotes (diazotrophs). The other reduction pathways are assimilatory nitrate reduction and dissimilatory nitrate reduction both for conversion to ammonia, and denitrification. Denitrification is a respiration in which nitrate or nitrite is reduced as a terminal electron acceptor under low oxygen or anoxic conditions, producing gaseous nitrogen compounds (N2, NO and N2O) to the atmosphere. The two oxidation pathways are nitrification and anaerobic ammonium oxidation (anammox). Nitrification is the oxidation of ammonia (NH3) with oxygen into nitrite followed by the oxidation of nitrite into nitrate. The first step is performed by ammonia-oxidizing microorganisms (e.g., Nitrosomonas and Nitrosococcus) and the second step by nitrite-oxidizing microorganisms (e.g., Nitrobacter). Anammox is a biochemical process of oxidizing ammonium (NH4+) into dinitrogen gas (N2) using nitrite as an electron acceptor. It occurs in the anammoxosome, a membrane bound compartment inside the cytoplasm, of anammox bacteria (e.g., Planctomycetes).

## Assimilatory nitrate reduction, nitrate => ammonia (module M00531, partly present)
1. Nitrate <=> Nitrite. Nitrite + Acceptor + H2O <=> Nitrate + Reduced acceptor (R00798, EC 1.7.99.-). Catalysed by assimilatory nitrate reductase electron transfer subunit: HXZ27_27345; assimilatory nitrate reductase catalytic subunit: HXZ27_27340.
2. Nitrite => Ammonia. Ammonia + 3 NAD+ + 2 H2O <=> Nitrite + 3 NADH + 3 H+ (R00787, EC 1.7.1.15). Catalysed by nitrite reductase (NADH) large subunit: nirB (HXZ27_27350); nitrite reductase (NADH) small subunit: nirD (HXZ27_27355).

## Further reactions
- Ammonia => L-Glutamine. ATP + L-Glutamate + Ammonia <=> ADP + Orthophosphate + L-Glutamine (R00253, EC 6.3.1.2). Catalysed by glutamine synthetase: HXZ27_08520, glnA (HXZ27_23345), glnA (HXZ27_23405).
- L-Glutamate <=> Ammonia. L-Glutamate + NAD+ + H2O <=> 2-Oxoglutarate + Ammonia + NADH + H+ (R00243, EC 1.4.1.2). Catalysed by glutamate dehydrogenase: HXZ27_25675.
- L-Glutamate <=> Ammonia. L-Glutamate + NADP+ + H2O <=> 2-Oxoglutarate + Ammonia + NADPH + H+ (R00248, EC 1.4.1.13). Catalysed by glutamate synthase (NADPH) large chain: gltB (HXZ27_22400); glutamate synthase (NADPH) small chain: HXZ27_22395.
- L-Glutamine => L-Glutamate. 2 L-Glutamate + NADP+ <=> L-Glutamine + 2-Oxoglutarate + NADPH + H+ (R00114, EC 1.4.1.13). Catalysed by glutamate synthase (NADPH) large chain: gltB; glutamate synthase (NADPH) small chain: HXZ27_22395.
- CO2 => HCO3-. HCO3- + H+ <=> CO2 + H2O (R10092, EC 4.2.1.1). Catalysed by carbonic anhydrase: HXZ27_03025.

## Other genes on the map
- HXZ27_27315: NarK/NasA family nitrate transporter [K02575]
